Organism: Streptomyces inhibens. Proteins placed by automatic annotation (unreviewed entries).

Member: ribonucleoside-diphosphate reductase (EC 1.17.4.1). Genes: DY245_15650 (A0A371Q425), DY245_15645 (A0A371Q4Z4)
  a 2'-deoxyribonucleoside 5'-diphosphate + [thioredoxin]-disulfide + H2O = a ribonucleoside 5'-diphosphate + [thioredoxin]-dithiol [RHEA:23252]

Pathway: DNA replication (genetic information processing) in Streptomyces inhibens.
